UMP biosynthesis via de novo pathway in Metschnikowia bicuspidata

Class: Pyrimidine metabolism. Proteins placed by automatic annotation (unreviewed entries).

Sub-pathway: (S)-dihydroorotate from bicarbonate
Step 2 of 3: aspartate carbamoyltransferase (EC 2.1.3.2); carbamoyl-phosphate synthase (glutamine-hydrolyzing) (EC 6.3.5.5); carbamoyl-phosphate synthase (ammonia) (EC 6.3.4.16); glutaminase (EC 3.5.1.2). Genes: METBISCDRAFT_17439 (A0A4P9ZAV4)
  carbamoyl phosphate + L-aspartate = N-carbamoyl-L-aspartate + phosphate + H(+) [RHEA:20013]
  hydrogencarbonate + L-glutamine + 2 ATP + H2O = carbamoyl phosphate + L-glutamate + 2 ADP + phosphate + 2 H(+) [RHEA:18633]
  hydrogencarbonate + NH4(+) + 2 ATP = carbamoyl phosphate + 2 ADP + phosphate + 2 H(+) [RHEA:18029]
  L-glutamine + H2O = L-glutamate + NH4(+) [RHEA:15889]

Sub-pathway: orotate from (S)-dihydroorotate (quinone route)
Step 1 of 1: dihydroorotate dehydrogenase (quinone) (EC 1.3.5.2). Genes: METBISCDRAFT_21381 (A0A4P9ZIU0)
  (S)-dihydroorotate + a quinone = orotate + a quinol [RHEA:30187]

Sub-pathway: UMP from orotate
Step 2 of 2: orotidine-5'-phosphate decarboxylase (EC 4.1.1.23). Genes: METBISCDRAFT_29828 (A0A4P9ZGA1)
  orotidine 5'-phosphate + H(+) = UMP + CO2 [RHEA:11596]

Not placed at a step:
Other members. Genes: METBISCDRAFT_28750 (A0A4P9Z835), METBISCDRAFT_16547 (A0A4P9ZBU7)
